Pathway: Lysine degradation - Rhizobiales bacterium NRL2
KEGG pathway rbm00310
Organism: Rhizobiales bacterium NRL2 (Prokaryotes > Bacteria > Alphaproteobacteria > unclassified Rhizobiales)
The steps and any description are KEGG's general ones. This genome's genes are matched to them by orthology.
Class: Metabolism > Amino acid metabolism

Reactions:
  5-Oxopentanoate <=> Glutarate. 5-Oxopentanoate + NAD+ + H2O <=> Glutarate + NADH + H+ (R02401, EC 1.2.1.20). Catalysed by succinate-semialdehyde dehydrogenase / glutarate-semialdehyde dehydrogenase: gabD (TEF_07030), gabD (TEF_15495).
  Glutaryl-CoA => Crotonoyl-CoA. Glutaryl-CoA + Electron-transferring flavoprotein <=> Crotonoyl-CoA + Reduced electron-transferring flavoprotein + CO2 (R02488, EC 1.3.8.6). Catalysed by glutaryl-CoA dehydrogenase: TEF_05090.
  Crotonoyl-CoA => (S)-3-Hydroxybutanoyl-CoA. (S)-3-Hydroxybutanoyl-CoA <=> Crotonoyl-CoA + H2O (R03026, EC 4.2.1.17). Catalysed by enoyl-CoA hydratase: TEF_16520; 3-hydroxyacyl-CoA dehydrogenase / enoyl-CoA hydratase / 3-hydroxybutyryl-CoA epimerase: TEF_13440.
  (S)-3-Hydroxybutanoyl-CoA <=> Acetoacetyl-CoA. (S)-3-Hydroxybutanoyl-CoA + NAD+ <=> Acetoacetyl-CoA + NADH + H+ (R01975, EC 1.1.1.35). Catalysed by 3-hydroxyacyl-CoA dehydrogenase / enoyl-CoA hydratase / 3-hydroxybutyryl-CoA epimerase: TEF_13440.
  Acetoacetyl-CoA => Acetyl-CoA. 2 Acetyl-CoA <=> CoA + Acetoacetyl-CoA (R00238, EC 2.3.1.16, 2.3.1.9). Catalysed by acetyl-CoA C-acetyltransferase: TEF_18780, TEF_02180, TEF_06685, TEF_02245, TEF_07440, TEF_05470, TEF_01280, TEF_08495, TEF_04130, TEF_13445, TEF_15875.
  [Dihydrolipoyllysine-residue succinyltransferase] S-glutaryldihydrolipoyllysine => Glutaryl-CoA. Glutaryl-CoA + Enzyme N6-(dihydrolipoyl)lysine <=> CoA + [Dihydrolipoyllysine-residue succinyltransferase] S-glutaryldihydrolipoyllysine (R02571, EC 2.3.1.61). Catalysed by 2-oxoglutarate dehydrogenase E2 component (dihydrolipoamide succinyltransferase): TEF_19575.
  Enzyme N6-(dihydrolipoyl)lysine => Enzyme N6-(lipoyl)lysine. Enzyme N6-(dihydrolipoyl)lysine + NAD+ <=> Enzyme N6-(lipoyl)lysine + NADH + H+ (R07618, EC 1.8.1.4). Catalysed by dihydrolipoyl dehydrogenase: TEF_09665, TEF_19580.
  D-Lysine <=> 6-Amino-2-oxohexanoate. D-Lysine + 2-Oxo acid <=> 6-Amino-2-oxohexanoate + D-Amino acid (R02851, EC 2.6.1.21). Catalysed by D-alanine transaminase: TEF_07570.
  4-Trimethylammoniobutanal => 4-Trimethylammoniobutanoate. 4-Trimethylammoniobutanal + NAD+ + H2O <=> 4-Trimethylammoniobutanoate + NADH + H+ (R03283, EC 1.2.1.3). Catalysed by aldehyde dehydrogenase (NAD+): TEF_07425.
  4-Trimethylammoniobutanoate => Carnitine. 4-Trimethylammoniobutanoate + 2-Oxoglutarate + Oxygen <=> Carnitine + Succinate + CO2 (R02397, EC 1.14.11.1). Catalysed by gamma-butyrobetaine dioxygenase: TEF_17550.
